Organism: Daucus carota
Source: MapMan bin assignment (PLAZA 5.0)

Genes assigned to this bin (6):
DCAR_010432, DCAR_010431, DCAR_012150, DCAR_007414, DCAR_001242, DCAR_007413

MapMan bin: Nutrient uptake > metal homeostasis > copper > uptake transport > copper transporter (COPT)
Identifier: 25.4.3.2.1
Parent bin: Nutrient uptake > metal homeostasis > copper > uptake transport
